Organism: Manihot esculenta
Source: MapMan bin assignment (MapMan store resource 540)

Genes assigned to this bin (1):
- LOC110605144 (CRM-domain containing factor CFM2, chloroplastic)

MapMan bin: RNA processing > organelle machinery > pre-RNA splicing > plastidial RNA splicing > CFM-type splicing factor families > splicing factor (CFM2)
Identifier: 16.6.1.1.1.3
Parent bin: RNA processing > organelle machinery > pre-RNA splicing > plastidial RNA splicing > CFM-type splicing factor families
